MAPK6/MAPK4 signaling

Organism: Canis familiaris
Source: Reactome R-CFA-5687128

Inferred computationally, by protein orthology, from the curated human pathway; names of forms and residue numbers follow that pathway's proteins.

References, PMID: 15226418, 12808096, 22800433, 20849292, 17161475, 22505454, 21329875, 17947239, 18720373, 21177870, 19166925, 18644862, 18593949, 21372320, 18248330

Part of: MAPK family signaling cascades

Steps, following the curated links (steps without a link are placed after those that make their inputs):

Step 1. MAPK4,6 translocate to the cytoplasm
Reaction: MAPK4,6 [nucleoplasm] -> MAPK4,6 [cytosol]
Activated by: XPO1 [nucleoplasm]
Where:
  MAPK4,6 = any of MAPK6,4, p-S MAPK6,4
  MAPK6,4 = any of MAPK4, MAPK6
  p-S MAPK6,4 = any of phospho-MAPK4, p-S189 MAPK6
  phospho-MAPK4: with O-phospho-L-serine at 186
  p-S189 MAPK6: with O-phospho-L-serine at 189
References, PMID: 12915405, 16971392

Step 2. MAPK4,6 translocate to nucleus
Reaction: MAPK4,6 [cytosol] -> MAPK4,6 [nucleoplasm]
References, PMID: 12915405, 16971392
Leads to: step 3

Step 3. p-S MAPK6 phosphorylates NCOA3
Reaction: NCOA3 + ATP -> phospho-NCOA3 + ADP
Compartment: nucleoplasm
Catalysed by: p-S189 MAPK6, protein serine/threonine kinase activity (EC 2.7.11.-)
Where:
  phospho-NCOA3: with O-phospho-L-serine at 857
References, PMID: 22800433, 18162290, 22505454, 18644862, 18593949
Leads to: step 4

Step 4. p-S857 NCOA3 binds ETV4
Reaction: ETV4 + phospho-NCOA3 -> p-S857 NCOA3:ETV4
Compartment: nucleoplasm
Where:
  p-S857 NCOA3:ETV4 = complex of ETV4, phospho-NCOA3
References, PMID: 22505454, 18644862, 18593949

Step 5. CDK1 phosphorylates MAPK6
Reaction: MAPK6 + 4 ATP -> p-3S,T MAPK6 + 4 ADP
Compartment: nucleoplasm
Catalysed by: phospho-CDK1 {O-phospho-L-threonine at 161}, cyclin-dependent protein serine/threonine kinase activity (EC 2.7.11.22)
Where:
  p-3S,T MAPK6: with O-phospho-L-serine at 684, O-phospho-L-serine at 688, O-phospho-L-threonine at 698, O-phospho-L-serine at 705
References, PMID: 18235225, 20236090

Step 6. CDC14A,B bind MAPK6
Reaction: p-3S,T MAPK6 + CDC14A, B -> p-3S,T MAPK6:CDC14A,B
Compartment: nucleoplasm
Where:
  CDC14A, B = any of CDC14A, CDC14B
  p-3S,T MAPK6:CDC14A,B = complex of p-3S,T MAPK6, CDC14A, B
References, PMID: 18235225, 20236090

Step 7. CDC14A,B dephosphorylate p-3S,T MAPK6
Reaction: H2O + p-3S,T MAPK6:CDC14A,B -> Pi + MAPK6:CDC14A,B
Compartment: nucleoplasm
Catalysed by: p-3S,T MAPK6:CDC14A,B, protein serine/threonine phosphatase activity (active unit: CDC14A, B) (EC 3.1.3.16)
Where:
  MAPK6:CDC14A,B = complex of MAPK6, CDC14A, B
References, PMID: 18235225, 20236090

Step 8. Autophosphorylation of PAK1,2,3
Reaction: 2 ATP [cytosol] + CDC42:GTP,RAC1:GTP:PAK1,PAK2,PAK3 [plasma membrane] -> p-S,T-PAK1,2,3 [cytosol] + 3 Active RAC1/CDC42 [plasma membrane] + 2 ADP [cytosol]
Catalysed by: CDC42:GTP,RAC1:GTP:PAK1,PAK2,PAK3 [plasma membrane], protein serine/threonine kinase activity (EC 2.7.11.-)
Where:
  CDC42:GTP,RAC1:GTP:PAK1,PAK2,PAK3 = any of RAC1:GTP,CDC42:GTP:PAK1, CDC42:GTP,RAC1:GTP:PAK2, CDC42:GTP,RAC1:GTP:PAK3
  RAC1:GTP,CDC42:GTP:PAK1 = complex of PAK1, Active RAC1/CDC42
  Active RAC1/CDC42 = any of CDC42:GTP, RAC1:GTP
  CDC42:GTP = complex of GTP, CDC42
  RAC1:GTP = complex of RAC1, GTP
  CDC42:GTP,RAC1:GTP:PAK2 = complex of PAK2, Active RAC1/CDC42
  CDC42:GTP,RAC1:GTP:PAK3 = complex of PAK3, Active RAC1/CDC42
  p-S,T-PAK1,2,3 = any of phospho-PAK1, p-S141,T402-PAK2, p-S154,T436-PAK3
  phospho-PAK1: with O-phospho-L-serine at 144, O-phospho-L-threonine at 423
  p-S141,T402-PAK2: with O-phospho-L-serine at 141, O-phospho-L-threonine at 402
  p-S154,T436-PAK3: with O-phospho-L-serine at 154, O-phospho-L-threonine at 436
References, PMID: 21098037, 11804587, 16204230, 10975528, 11278486
Follows, from another pathway: RAC1 and CDC42 activate PAK1 (in RHO GTPases activate PAKs); RAC1 and CDC42 activate PAK2 (in RHO GTPases activate PAKs); RAC1 and CDC42 activate PAK3 (in RHO GTPases activate PAKs)
Leads to: step 9
Leads on, in another pathway, to: PAK1 or PAK2 phosphorylates MYLK (in RHO GTPases activate PAKs); FLNA binds PAK1 (in RHO GTPases activate PAKs); PAK1 phosphorylates LIMK1 (in RHO GTPases activate PAKs)

Step 9. PAK1,2,3 phosphorylates MAPK6,4
Reaction: ATP + MAPK6,4 -> p-S MAPK6,4 + ADP
Compartment: cytosol
Catalysed by: p-S,T-PAK1,2,3, protein serine/threonine kinase activity (EC 2.7.11.-)
References, PMID: 18720373, 21177870, 17161475, 21317288, 21372320, 18248330

Step 10. Activation of PAKs by RAC1 and CDC42
Reaction: PAK1,2,3 dimer [cytosol] + Active RAC1/CDC42 [plasma membrane] -> PAK1,2,3 [cytosol] + PAK1,2,3:CDC42:GTP, RAC1:GTP [plasma membrane]
Where:
  PAK1,2,3 dimer = any of PAK1 dimer, PAK2 dimer, PAK3 dimer
  PAK1 dimer = complex of 2 PAK1
  PAK2 dimer = complex of 2 PAK2
  PAK3 dimer = complex of 2 PAK3
  PAK1,2,3 = any of PAK1, PAK2, PAK3
  PAK1,2,3:CDC42:GTP, RAC1:GTP = complex of PAK1,2,3, Active RAC1/CDC42
References, PMID: 8107774, 10470034, 11804587, 7559638, 19513348, 9535855, 10975528
Follows, from another pathway: Activation of Cdc42 (in DCC mediated attractive signaling); Activation of Rac1 (in DCC mediated attractive signaling); Activation of RAC1 by the PXN:CRK complex (in PTK6 Regulates RHO GTPases, RAS GTPase and MAP kinases); Activation of Rac1 by pVav1 (in CD28 dependent Vav1 pathway); Activation of Cdc42 by pVav1 (in CD28 dependent Vav1 pathway)

Step 11. p-S215 FOXO3 translocates to the nucleus
Reaction: phospho-FOXO3 {O-phospho-L-serine at 215} [cytosol] -> phospho-FOXO3 {O-phospho-L-serine at 215} [nucleoplasm]
References, PMID: 21329882, 22800433, 21329875

Step 12. MAPK6 binds CCND3
Reaction: MAPK6 + CCND3 -> MAPK6:CCND3
Compartment: nucleoplasm
Activated by: CDC14A, B
Where:
  MAPK6:CCND3 = complex of MAPK6, CCND3
References, PMID: 9747882, 12808096, 18235225, 12915405, 16360641

Step 13. MAPK6 is degraded by the 26S proteasome
Reaction: ub-MAPK6 -> ubiquitin
Compartment: cytosol
Catalysed by: 26S proteasome, endopeptidase activity
Where:
  ub-MAPK6: with modified L-methionine residue at 1
  ubiquitin = any of RPS27A(1-76) homologue A0A8I3NUE4, UBA52(1-76) homologue A0A8I3PFZ3, RPS27A(1-76), UBA52(1-76)
  26S proteasome = complex of 19S regulatory particle, 20S core particle
  19S regulatory particle = complex of 19S RP lid, 19S RP base
  19S RP lid = complex of 19S RP lid particle 2, PSMD8
  19S RP lid particle 2 = complex of 19S RP Lid Module 1, 19S RP lid particle 3
  19S RP Lid Module 1 = complex of PSMD7:PSMD12:PSMD13:PSMD14, PSMD11
  PSMD7:PSMD12:PSMD13:PSMD14 = complex of Ghost homologue of PSMD14, PSMD7, PSMD13, PSMD12
  19S RP lid particle 3 = complex of PSMD6, Ghost homologue of SEM1, PSMD3
  19S RP base = complex of PSMC2:PSMC1:PSMD2, PSMC4:PSMC5, PSMD1, ADRM1, PSMC3:PSMC6
  PSMC2:PSMC1:PSMD2 = complex of PSMD2, PSMC2:PSMC1
  PSMC2:PSMC1 = complex of PSMC2, Homologues of PSMC1
  Homologues of PSMC1 = any of PSMC1, A0A8I3P6M7
  PSMC4:PSMC5 = complex of PSMC5, PSMC4
  PSMC3:PSMC6 = complex of PSMC6, PSMC3
  20S core particle = complex of 2 20S CP inner ring, 2 20S CP outer ring
  20S CP inner ring = complex of PSMB7(44-277), PSMB1(29-241), PSMB3, PSMB6(35-239), Ghost homologue of PSMB4, PSMB5(60-263), PSMB2
  20S CP outer ring = complex of PSMA5, PSMA2, PSMA1, Homologues of PSMA6, PSMA7, PSMA4, PSMA3
  Homologues of PSMA6 = any of PSMA6 (LOC100686569), A0A8I3PJW0
References, PMID: 15226418, 12808096

Genes (50): A0A8I3NUE4, A0A8I3P6M7, A0A8I3PFZ3, A0A8I3PJW0, ADRM1, CCND3, CDC14A, CDC14B, CDC42, CDK1, ETV4, FOXO3, LOC100686569, MAPK4, MAPK6, NCOA3, PAK1, PAK2, PAK3, PSMA1, PSMA2, PSMA3, PSMA4, PSMA5, PSMA7, PSMB1, PSMB2, PSMB3, PSMB5, PSMB6, PSMB7, PSMC1, PSMC2, PSMC3, PSMC4, PSMC5, PSMC6, PSMD1, PSMD11, PSMD12, PSMD13, PSMD2, PSMD3, PSMD6, PSMD7, PSMD8, RAC1, RPS27A, UBA52, XPO1